UDP-alpha-D-glucuronate biosynthesis in Streptomyces yokosukanensis

Class: Nucleotide-sugar biosynthesis. Proteins placed by automatic annotation (unreviewed entries).

Sub-pathway: UDP-alpha-D-glucuronate from UDP-alpha-D-glucose
Step 1 of 1: UDP-glucose 6-dehydrogenase (EC 1.1.1.22). Genes: AQI95_12630 (A0A101P874)
  UDP-alpha-D-glucose + 2 NAD(+) + H2O = UDP-alpha-D-glucuronate + 2 NADH + 3 H(+) [RHEA:23596]
